Organism: Lactobacillus acetotolerans. Proteins placed by automatic annotation (unreviewed entries).

Sub-pathway: glycine from L-serine
Step 1 of 1: glycine hydroxymethyltransferase (EC 2.1.2.1). Genes: glyA (LBAT_0323, A0A0D6A1N5)
  (6R)-5,10-methylene-5,6,7,8-tetrahydrofolate + glycine + H2O = (6S)-5,6,7,8-tetrahydrofolate + L-serine [RHEA:15481]

Pathway: glycine biosynthesis (amino-acid biosynthesis) in Lactobacillus acetotolerans.
